A KEGG organism pathway
Organism: Paenilisteria newyorkensis (Prokaryotes > Bacteria > Bacilli > Paenilisteria)
Projected from a reference pathway through KEGG orthologs, so not all of it need apply to this organism.

## Genes
rpoD (OTR81_12455): RNA polymerase sigma factor RpoD [K03086]
rpoN (OTR81_01580): RNA polymerase factor sigma-54 [K03092]

This pathway is Flagellar assembly - Paenilisteria newyorkensis.
KEGG pathway lnw02040
Class: Cellular Processes > Cell motility
